MapMan bin: Enzyme classification > EC_1 oxidoreductases > EC_1.8 oxidoreductase acting on sulfur group of donor
Species: Phyllostachys edulis
Database: MapMan bin assignment (PLAZA 5.0)
Identifier: 50.1.8
Parent bin: Enzyme classification > EC_1 oxidoreductases

Genes assigned to this bin (5):
PH02Gene04066, PH02Gene11644, PH02Gene03198, PH02Gene12732, PH02Gene22225
